Organism: Nitrosomonas oligotropha. Proteins placed by automatic annotation (unreviewed entries).

Member: UDP-glucose 4-epimerase (EC 5.1.3.2). Genes: SAMN05216333_105120 (A0A1H8MJL3)
  UDP-alpha-D-glucose = UDP-alpha-D-galactose [RHEA:22168]

Pathway: galactose metabolism (carbohydrate metabolism) in Nitrosomonas oligotropha.
